FAD biosynthesis in Hymenobacter daecheongensis DSM 21074

Class: Cofactor biosynthesis. Proteins placed by automatic annotation (unreviewed entries).

Sub-pathway: FAD from FMN
Step 1 of 1: FAD synthase (EC 2.7.7.2); riboflavin kinase (EC 2.7.1.26). Genes: SAMN02745146_1034 (A0A1M6C605)
  FMN + ATP + H(+) = FAD + diphosphate [RHEA:17237]
  riboflavin + ATP = FMN + ADP + H(+) [RHEA:14357]
